Pathway: Xylene degradation - Rhodanobacter glycinis
KEGG pathway rgl00622
Organism: Rhodanobacter glycinis (Prokaryotes > Bacteria > other Gammaproteobacteria > Rhodanobacter)
Genes are placed on KEGG's reference pathway by orthology. The organism may not use every step.
Only part of this genome's gene assignments is listed here.
Class: Metabolism > Xenobiotics biodegradation and metabolism

Reactions:
- 2-Hydroxy-2,4-pentadienoate => 4-Hydroxy-2-oxopentanoate. 2-Hydroxy-2,4-pentadienoate + H2O <=> 4-Hydroxy-2-oxopentanoate (R02601, EC 4.2.1.80). Catalysed by 2-oxopent-4-enoate/cis-2-oxohex-4-enoate hydratase: CS053_01760.
- 4-Hydroxy-2-oxopentanoate => Pyruvate + Acetaldehyde. Acetaldehyde + Pyruvate <=> 4-Hydroxy-2-oxopentanoate (R00750, EC 4.1.3.39). Catalysed by 4-hydroxy-2-oxovalerate/4-hydroxy-2-oxohexanoate aldolase: dmpG (CS053_01770).
- Acetaldehyde <=> Acetyl-CoA. Acetaldehyde + CoA + NAD+ <=> Acetyl-CoA + NADH + H+ (R00228, EC 1.2.1.10). Catalysed by acetaldehyde/propanal dehydrogenase: CS053_01765.
- 2-Hydroxy-5-methyl-cis,cis-muconic semialdehyde => 2-Hydroxy-5-methyl-cis,cis-muconate. 2-Hydroxy-5-methyl-cis,cis-muconic semialdehyde + NAD+ + H2O <=> 2-Hydroxy-5-methyl-cis,cis-muconate + NADH + H+ (R05353, EC 1.2.1.85). Catalysed by aminomuconate-semialdehyde/2-hydroxymuconate-6-semialdehyde dehydrogenase: CS053_06000.
- 2-Hydroxy-cis-hex-2,4-dienoate => 4-Hydroxy-2-oxohexanoic acid. 2-Hydroxy-cis-hex-2,4-dienoate + H2O <=> 4-Hydroxy-2-oxohexanoic acid (R05864, EC 4.2.1.132). Catalysed by 2-oxopent-4-enoate/cis-2-oxohex-4-enoate hydratase: CS053_01760.
- 4-Hydroxy-2-oxohexanoic acid => Pyruvate + Propanal. Propanal + Pyruvate <=> 4-Hydroxy-2-oxohexanoic acid (R05298, EC 4.1.3.43). Catalysed by 4-hydroxy-2-oxovalerate/4-hydroxy-2-oxohexanoate aldolase: dmpG.
- Propanal <=> Propanoyl-CoA. Propanal + NAD+ + CoA <=> Propanoyl-CoA + NADH + H+ (R09097, EC 1.2.1.87). Catalysed by acetaldehyde/propanal dehydrogenase: CS053_01765.
